MapMan bin: Coenzyme metabolism > tetrapyrrole biosynthesis > protoporphyrin IX formation > coproporphyrinogen III oxidase activities
Species: Spirodela polyrhiza
Database: MapMan bin assignment (MapMan store resource 545)
Identifier: 7.12.4.2
Parent bin: Coenzyme metabolism > tetrapyrrole biosynthesis > protoporphyrin IX formation
Child terms with annotated genes: Coenzyme metabolism > tetrapyrrole biosynthesis > protoporphyrin IX formation > coproporphyrinogen III oxidase activities > oxygen-dependent coproporphyrinogen III oxidase (HemF) (1); Coenzyme metabolism > tetrapyrrole biosynthesis > protoporphyrin IX formation > coproporphyrinogen III oxidase activities > oxygen-independent coproporphyrinogen III oxidase (HemN) (1)

Coenzyme metabolism > tetrapyrrole biosynthesis > protoporphyrin IX formation > coproporphyrinogen III oxidase activities > oxygen-dependent coproporphyrinogen III oxidase (HemF) (1):
spipo5g0045800

Coenzyme metabolism > tetrapyrrole biosynthesis > protoporphyrin IX formation > coproporphyrinogen III oxidase activities > oxygen-independent coproporphyrinogen III oxidase (HemN) (1):
spipo4g0037900
